ZNF550
Organism: Homo sapiens
Evidence: text mining, prediction, high-throughput screens or automatic expansion of pathway diagrams; not curated as such by hand
Identifier: Q7Z398
Protein name: Zinc finger protein 550

Text-mined or predicted regulation:
1. Transcription factors without a cited paper, each regulates transcription of ZNF550: ETS1 [PAZAR, DoRothEA confidence D]; SETDB1, ZNF274 [ReMap, DoRothEA confidence D]